Organism: Flaviflexus salsibiostraticola. Proteins placed by automatic annotation (unreviewed entries).

Other members. Genes: pafA (EJO69_01745, A0A3S8ZBW7)

Pathway: protein pupylation (protein modification) in Flaviflexus salsibiostraticola.
